Osmoregulated periplasmic glucan (OPG) biosynthesis in Shimia abyssi

Class: Glycan metabolism. Proteins placed by automatic annotation (unreviewed entries).

Other members. Genes: CLV88_1079 (A0A2P8FBG2)
